A KEGG organism pathway
Organism: Brevibacterium casei (Prokaryotes > Bacteria > Actinomycetota > Brevibacterium)
Genes are placed on KEGG's reference pathway by orthology. The organism may not use every step.
Only part of this genome's gene assignments is listed here.

## Genes
  mnmA (I6G59_15915): tRNA-uridine 2-sulfurtransferase [K00566; EC 2.8.1.13]
  thiS (I6G59_10640): sulfur carrier protein [K03154]
  I6G59_11960: molybdenum cofactor biosynthesis protein MoaE [K03635; EC 2.8.1.12]
  moaC (I6G59_11955): cyclic pyranopterin monophosphate synthase MoaC [K03637; EC 4.6.1.17]
  moaA (I6G59_11945): GTP 3',8-cyclase MoaA [K03639; EC 4.1.99.22]
  moeB (I6G59_10630): molybdopterin-synthase adenylyltransferase MoeB [K21147; EC 2.7.7.80, 2.7.7.-, 2.8.1.11, 2.8.1.-]

Name of this pathway: Sulfur relay system - Brevibacterium casei
KEGG pathway bcau04122
Class: Genetic Information Processing > Folding, sorting and degradation
